NAD(+) biosynthesis in Nocardioides dokdonensis FR1436

Class: Cofactor biosynthesis. Proteins placed by automatic annotation (unreviewed entries).

Sub-pathway: iminoaspartate from L-aspartate (oxidase route)
Step 1 of 1: L-aspartate oxidase (EC 1.4.3.16). Genes: nadB (I601_1684, A0A1A9GJ68)
  L-aspartate + O2 = iminosuccinate + H2O2 [RHEA:25876]

Sub-pathway: nicotinate D-ribonucleotide from nicotinate
Step 1 of 1: nicotinate phosphoribosyltransferase (EC 6.3.4.21). Genes: pncB1 (I601_2306, A0A1A9GM18)
  5-phospho-alpha-D-ribose 1-diphosphate + nicotinate + ATP + H2O = nicotinate beta-D-ribonucleotide + ADP + phosphate + diphosphate [RHEA:36163]

Sub-pathway: quinolinate from L-kynurenine
Step 2 of 3: kynureninase (EC 3.7.1.3). Genes: kynU (I601_2443, A0A1A9GMZ7)
  L-kynurenine + H2O = anthranilate + L-alanine + H(+) [RHEA:16813]
  3-hydroxy-L-kynurenine + H2O = 3-hydroxyanthranilate + L-alanine + H(+) [RHEA:25143]

Sub-pathway: quinolinate from iminoaspartate
Step 1 of 1: quinolinate synthase (EC 2.5.1.72). Genes: nadA (I601_2640, A0A1A9GLT4)
  iminosuccinate + dihydroxyacetone phosphate = quinolinate + phosphate + 2 H2O + H(+) [RHEA:25888]

Sub-pathway: nicotinate D-ribonucleotide from quinolinate
Step 1 of 1: nicotinate-nucleotide diphosphorylase (carboxylating) (EC 2.4.2.19). Genes: nadC (I601_1685, A0A1A9GII2)
  nicotinate beta-D-ribonucleotide + CO2 + diphosphate = quinolinate + 5-phospho-alpha-D-ribose 1-diphosphate + 2 H(+) [RHEA:12733]

Sub-pathway: deamido-NAD(+) from nicotinate D-ribonucleotide
Step 1 of 1: nicotinate-nucleotide adenylyltransferase (EC 2.7.7.18). Genes: nadD (I601_3865, A0A1A9GRK4)
  nicotinate beta-D-ribonucleotide + ATP + H(+) = deamido-NAD(+) + diphosphate [RHEA:22860]

Sub-pathway: NAD(+) from deamido-NAD(+) (L-Gln route)
Step 1 of 1: NAD(+) synthase (glutamine-hydrolyzing) (EC 6.3.5.1). Genes: nadE (I601_2785, A0A1A9GP05)
  deamido-NAD(+) + L-glutamine + ATP + H2O = L-glutamate + AMP + diphosphate + NAD(+) + H(+) [RHEA:24384]
